S-adenosylmethioninamine biosynthesis in Albugo candida

Class: Amine and polyamine biosynthesis. Proteins placed by automatic annotation (unreviewed entries).

Other members. Genes: BN9_011600 (A0A024G1I0)
